Reactions with no subsystem in Marinomonas aquimarina CECT 5080
Subsystem of EMBL GEMs Marinomonas aquimarina CECT 5080, a genome-scale metabolic model of Marinomonas aquimarina CECT 5080. It holds 14 reactions and 8 genes.

- NAD+ + 1-Propanol <-> H+ + NADH + Propanal in the cytosol. Alcohol dehydrogenase (propanol) (EC 1.1.1.202), encoded by WP_067207844.1.
- O-Acetyl-L-serine + Thiosulfate -> Acetate + S-Sulfo-L-cysteine in the cytosol. CYSS2 (EC 2.5.1.47), encoded by WP_067212228.1.
- Glutaredoxin (oxidized) + 2 Reduced glutathione -> Glutaredoxin (reduced) + Oxidized glutathione in the cytosol. Glutaredoxin reductase (EC 1.8.4.2), encoded by WP_055462026.1 or WP_067212828.1.
- 2-Hydroxyhepta-2-4-dienedioate <-> 2-Oxohept-3-ene-1,7-dioate in the cytosol. 2-hydroxyhepta-2,4-diene-1,7-dioate isomerase, no gene assigned.
- (S)-2-Acetolactate + H+ + NADPH -> (R)-2,3-Dihydroxy-3-methylbutanoate + NADP+ in the cytosol. Acetohydroxy acid isomeroreductase (EC 1.1.1.86), encoded by WP_067207931.1.
- 3-Oxohexanoyl-CoA + CoA -> Acetyl-CoA + Butanoyl-CoA in the cytosol. 3-ketoacyl-CoA thiolase (EC 2.3.1.9), encoded by WP_067206702.1.
- 3-Oxooctanoyl-CoA + CoA -> Acetyl-CoA + Hexanoyl-CoA (n-C6:0CoA) in the cytosol. 3-ketoacyl-CoA thiolase (EC 2.3.1.9), encoded by WP_067206702.1.
- 3-Oxodecanoyl-CoA + CoA -> Acetyl-CoA + Octanoyl-CoA (n-C8:0CoA) in the cytosol. 3-ketoacyl-CoA thiolase (EC 2.3.1.9), encoded by WP_067206702.1.
- 3-Oxododecanoyl-CoA + CoA -> Acetyl-CoA + Decanoyl-CoA (n-C10:0CoA) in the cytosol. 3-ketoacyl-CoA thiolase (EC 2.3.1.9), encoded by WP_067206702.1.
- 3-Oxotetradecanoyl-CoA + CoA -> Acetyl-CoA + Dodecanoyl-CoA (n-C12:0CoA) in the cytosol. 3-ketoacyl-CoA thiolase (EC 2.3.1.9), encoded by WP_067206702.1.
- 3-Oxohexadecanoyl-CoA + CoA -> Acetyl-CoA + Tetradecanoyl-CoA (n-C14:0CoA) in the cytosol. 3-ketoacyl-CoA thiolase (EC 2.3.1.9), encoded by WP_067206702.1.
- D-Glucosamine 6-phosphate -> D-Glucosamine 1-phosphate in the cytosol. Phosphoglucosamine mutase (EC 5.4.2.10), encoded by WP_067204669.1.
- L-Glutamate + N-Succinyl-2-L-amino-6-oxoheptanedioate -> 2-Oxoglutarate + N-Succinyl-LL-2,6-diaminoheptanedioate in the cytosol. Succinyldiaminopimelate transaminase (EC 2.6.1.17), encoded by WP_067209990.1.
- 0.000215957 10-Formyltetrahydrofolate + 0.497466 L-Alanine + 0.000215957 S-Adenosyl-L-methionine + 0.286451 L-Arginine + 0.233442 L-Asparagine + 0.233442 L-Aspartate + 52.4155 ATP + 0.00504062 Calcium + 0.00504062 Chloride + 0.000557809 CoA + 9.68419e-05 Co2+ + 0.129292 CTP + 0.000686609 Cu2+ + 0.0886878 L-Cysteine + 0.0253397 DATP + 0.0261638 DCTP + 0.0261638 DGTP + 0.0253397 DTTP + 0.000215957 FAD + 0.00650293 Fe2+ + 0.00756142 Fe3+ + 0.254849 L-Glutamine + 0.254849 L-Glutamate + 0.59329 Glycine + 0.208303 GTP + 47.0666 H2O + 0.0917461 L-Histidine + 0.281354 L-Isoleucine + 0.189029 Potassium + 0.436303 L-Leucine + 0.332324 L-Lysine + 0.148832 L-Methionine + 0.00840103 Magnesium + 0.000215957 5,10-Methylenetetrahydrofolate + 0.000669178 Mn2+ + 9.68419e-05 Menaquinol 8 + 0.00177318 NAD+ + 0.000432883 NADP+ + 0.179414 L-Phenylalanine + 0.214074 L-Proline + 0.000215957 Pyridoxal 5'-phosphate + 0.000215957 Riboflavin + 0.208977 L-Serine + 0.004201 Sulfate + 0.000215957 5,6,7,8-Tetrahydrofolate + 0.000215957 Thiamine diphosphate + 0.245675 L-Threonine + 0.0550478 L-Tryptophan + 0.133541 L-Tyrosine + 0.0968419 Undecaprenyl-diphospho-N-acetylmuramoyl-(N-acetylglucosamine)-L-ala-D-glu-meso-2,6-diaminopimeloyl-D-ala-D-ala + 0.139553 UTP + 0.409798 L-Valine + 0.000330231 Zinc -> 52.2462 ADP + 52.2462 H+ + 52.242 Phosphate + 0.749462 Diphosphate in the cytosol. Biomass reaction, no gene assigned.

Genes: WP_067207844.1, WP_067212228.1, WP_055462026.1, WP_067212828.1, WP_067207931.1, WP_067206702.1, WP_067204669.1, WP_067209990.1